Carbohydrate metabolism > starch metabolism > biosynthesis > ISA1-ISA2 isoamylase-type starch debranching complex > component ISA2
Tripterygium wilfordii, MapMan bin assignment (PLAZA 5.0)

Identifier: 3.2.2.6.2
Parent bin: Carbohydrate metabolism > starch metabolism > biosynthesis > ISA1-ISA2 isoamylase-type starch debranching complex

Genes assigned to this bin (1):
- TWI59G0008
